Aminosugar metabolism in Dermabacter sp HFH0086
Subsystem of AGORA2 Dermabacter sp HFH0086, a genome-scale metabolic model of Dermabacter sp HFH0086, version 2.01. It holds 13 reactions and 15 genes.

- N,N-diacetylchitobiose + H2O ⇌ 2 N-acetyl-D-glucosamine in the cytosol. Hexosaminidase (EC 3.2.1.52), encoded by HMPREF1484_RS04105 or HMPREF1484_RS01785 or HMPREF1484_RS06565.
- N-acetyl-D-glucosamine ⇌ N-acetyl-D-mannosamine in the cytosol. N-Acetylglucosamine 2-Epimerase (EC 5.1.3.8), encoded by HMPREF1484_RS09930.
- H2O + UDP-N-acetyl-alpha-D-glucosamine(2-) ⇌ N-acetyl-D-mannosamine + H+ + UDP in the cytosol. UDP-N-acetyl-D-glucosamine 2-epimerase (Hydrolysis) (EC 3.2.1.183, 5.1.3.14, 5.1.3.7), encoded by HMPREF1484_RS10420.
- N-acetyl-D-mannosamine 6-phosphate(2-) ⇌ N-acetyl-D-glucosamine 6-phosphate(2-) in the cytosol. N-acetylmannosamine 6-phosphate epimerase (EC 5.1.3.9), encoded by HMPREF1484_RS02215.
- N-acetyl-D-glucosamine 6-phosphate(2-) + H2O → Acetate + D-Glucosamine 6-phosphate in the cytosol. N-Acetylglucosamine-6-Phosphate Deacetylase (EC 3.5.1.25), encoded by HMPREF1484_RS09420.
- D-Glucosamine 6-phosphate + H2O → D-Fructose 6-phosphate + Ammonium in the cytosol. Glucosamine-6-Phosphate Deaminase (EC 3.5.99.6), encoded by HMPREF1484_RS07210.
- D-Fructose 6-phosphate + L-glutamine → D-Glucosamine 6-phosphate + L-glutamate in the cytosol. Glutamine-Fructose-6-Phosphate Transaminase (EC 2.6.1.16), encoded by HMPREF1484_RS05700.
- N-Acetyl-D-glucosamine 1-phosphate + H+ + UTP → Diphosphate + UDP-N-acetyl-alpha-D-glucosamine(2-) in the cytosol. UDP-N-Acetylglucosamine Diphosphorylase (EC 2.7.7.23), encoded by (HMPREF1484_RS10470 or HMPREF1484_RS07155) and (HMPREF1484_RS07155 or HMPREF1484_RS10470).
- UDP-N-acetyl-alpha-D-glucosamine(2-) ⇌ UDP-N-acetyl-D-mannosamine in the cytosol. UDP-N-acetylglucosamine 2-epimerase (EC 5.1.3.14), encoded by HMPREF1484_RS10420.
- UDP-N-acetyl-D-mannosamine + Undecaprenyl diphospho N-acetyl-glucosamine ⇌ N-Acetyl-beta-D-mannosaminyl-1,4-N-acetyl-D- glucosaminyldiphosphoundecaprenol + H+ + UDP in the cytosol. beta-1,4-N-acetylmannosaminyltransferase (EC 2.4.1.187), no gene assigned.
- UDP-N-acetyl-alpha-D-glucosamine(2-) ⇌ UDP-N-acetyl-D-galactosamine(2-) in the cytosol. UDP-N-Acetylglucosamine 4-Epimerase (EC 5.1.3.7), encoded by HMPREF1484_RS05105 or HMPREF1484_RS00805.
- Phosphoenolpyruvate + UDP-N-acetyl-alpha-D-glucosamine(2-) ⇌ phosphate + UDP-N-acetyl-3-O-(1-carboxyvinyl)-D-glucosamine in the cytosol. UDP-N-acetylglucosamine 1-carboxyvinyltransferase (EC 2.5.1.7), encoded by HMPREF1484_RS09120.
- UDP-D-galactose(2-) → UDP-D-galacto-1,4-furanose in the cytosol. UDPgalactopyranose mutase (EC 5.4.99.9), encoded by HMPREF1484_RS10375.

Genes: HMPREF1484_RS09930, HMPREF1484_RS09420, HMPREF1484_RS04105, HMPREF1484_RS01785, HMPREF1484_RS06565, HMPREF1484_RS02215, HMPREF1484_RS07210, HMPREF1484_RS05700, HMPREF1484_RS10420, HMPREF1484_RS05105, HMPREF1484_RS00805, HMPREF1484_RS09120, HMPREF1484_RS10470, HMPREF1484_RS07155, HMPREF1484_RS10375